One subsystem of EMBL GEMs Arcobacter nitrofigilis DSM 7299, a genome-scale metabolic model of Arcobacter nitrofigilis DSM 7299: 7 reactions and 2 genes.
The model file names no subsystems; reactions are grouped by the subsystem or pathway that their identifiers have in BiGG, VMH, KEGG or MetaCyc, so a group may be only a fragment of its pathway.

1. Benzoylsuccinyl-CoA thiolase
   CoA + 4 H+ + O-Succinylbenzoyl-CoA <-> Succinyl-CoA + Benzoyl-CoA  (cytosol)

2. Succinyl:benzoate CoA transferase
   4 H+ + Succinyl-CoA + Benzoate <-> Succinate + Benzoyl-CoA  (cytosol)

3. Succinyl:4-hydroxybenzoate CoA transferase
   4-Hydroxybenzoate + Succinyl-CoA <-> Succinate + 4 hydroxybenoyl CoA  (cytosol)

4. Benzaldehyde dehydrogenase, EC 1.2.1.29
   H2O + NAD+ + Benzaldehyde -> 2 H+ + NADH + Benzoate  (cytosol)
   Genes: WP_013136855.1

5. Benzoate CoA ligase, EC 6.2.1.25
   ATP + CoA + 4 H+ + Benzoate -> AMP + Diphosphate + Benzoyl-CoA  (cytosol)
   Genes: WP_013136791.1

6. VNDH 2, EC 1.2.1.64
   H2O + NAD+ + 4-Hydroxybenzaldehyde -> 4-Hydroxybenzoate + 2 H+ + NADH  (cytosol)
   Genes: WP_013136855.1

7. 4-hydroxybenzoate--coenzyme A ligase, EC 6.2.1.27
   4-Hydroxybenzoate + ATP + CoA -> AMP + Diphosphate + 4 hydroxybenoyl CoA  (cytosol)
   Genes: WP_013136791.1

Genes: WP_013136791.1, WP_013136855.1

Subsystem: Aromatic Compound degradation